A KEGG organism pathway
Organism: Xanthomonas tesorieronis (Prokaryotes > Bacteria > other Gammaproteobacteria > Xanthomonas)
Genes are placed on KEGG's reference pathway by orthology. The organism may not use every step.
Only part of this genome's gene assignments is listed here.

Reaction sequence 1:
(1) Pimeloyl-[acyl-carrier protein] => 8-Amino-7-oxononanoate. Pimeloyl-[acyl-carrier protein] + L-Alanine <=> 8-Amino-7-oxononanoate + Acyl-carrier protein + CO2 (R10124, EC 2.3.1.47). Catalysed by 8-amino-7-oxononanoate synthase: bioF (AB3X08_02275).
(2) New starting compound: Pimeloyl-CoA => 8-Amino-7-oxononanoate. Pimeloyl-CoA + L-Alanine <=> 8-Amino-7-oxononanoate + CoA + CO2 (R03210, EC 2.3.1.47). Catalysed by 8-amino-7-oxononanoate synthase: bioF.
(3) 8-Amino-7-oxononanoate => 7,8-Diaminononanoate. S-Adenosyl-L-methionine + 8-Amino-7-oxononanoate <=> S-Adenosyl-4-methylthio-2-oxobutanoate + 7,8-Diaminononanoate (R03231, EC 2.6.1.62). Catalysed by adenosylmethionine---8-amino-7-oxononanoate aminotransferase: bioA (AB3X08_06615).
(4) 7,8-Diaminononanoate => Dethiobiotin. ATP + 7,8-Diaminononanoate + CO2 <=> ADP + Orthophosphate + Dethiobiotin (R03182, EC 6.3.3.3). Catalysed by dethiobiotin synthetase: bioD (AB3X08_18730).
(5) Dethiobiotin => Biotin. Dethiobiotin + Sulfur donor + 2 S-Adenosyl-L-methionine + 2 e- + 2 H+ <=> Biotin + 2 L-Methionine + 2 5'-Deoxyadenosine (R01078, EC 2.8.1.6). Catalysed by biotin synthase: bioB (AB3X08_02280).

Reaction sequence 2 (genes listed for only part of it):
(1) Malonyl-[acyl-carrier protein] => Malonyl-[acp] methyl ester. Reaction R09543.
(2) Malonyl-[acp] methyl ester => 3-Ketoglutaryl-[acp] methyl ester. Malonyl-[acp] methyl ester + Malonyl-[acyl-carrier protein] <=> 3-Ketoglutaryl-[acp] methyl ester + CO2 + Acyl-carrier protein (R10115, EC 2.3.1.179). Catalysed by 3-oxoacyl-[acyl-carrier-protein] synthase II: fabF (AB3X08_16240).
(3) 3-Ketoglutaryl-[acp] methyl ester => 3-Hydroxyglutaryl-[acp] methyl ester. 3-Ketoglutaryl-[acp] methyl ester + NADPH + H+ <=> 3-Hydroxyglutaryl-[acp] methyl ester + NADP+ (R10116, EC 1.1.1.100). Catalysed by 3-oxoacyl-[acyl-carrier protein] reductase: AB3X08_10950.
(4) 3-Hydroxyglutaryl-[acp] methyl ester => Enoylglutaryl-[acp] methyl ester. 3-Hydroxyglutaryl-[acp] methyl ester <=> Enoylglutaryl-[acp] methyl ester + H2O (R10117, EC 4.2.1.59). Catalysed by 3-hydroxyacyl-[acyl-carrier-protein] dehydratase: fabZ (AB3X08_08175).
(5) Enoylglutaryl-[acp] methyl ester => Glutaryl-[acp] methyl ester. Reaction R10118.
(6) Glutaryl-[acp] methyl ester => 3-Ketopimeloyl-[acp] methyl ester. Glutaryl-[acp] methyl ester + Malonyl-[acyl-carrier protein] <=> 3-Ketopimeloyl-[acp] methyl ester + CO2 + Acyl-carrier protein (R10119, EC 2.3.1.179). Catalysed by 3-oxoacyl-[acyl-carrier-protein] synthase II: fabF.
(7) 3-Ketopimeloyl-[acp] methyl ester => 3-Hydroxypimeloyl-[acp] methyl ester. 3-Ketopimeloyl-[acp] methyl ester + NADPH + H+ <=> 3-Hydroxypimeloyl-[acp] methyl ester + NADP+ (R10120, EC 1.1.1.100). Catalysed by 3-oxoacyl-[acyl-carrier protein] reductase: AB3X08_10950.
(8) 3-Hydroxypimeloyl-[acp] methyl ester => Enoylpimeloyl-[acp] methyl ester. 3-Hydroxypimeloyl-[acp] methyl ester <=> Enoylpimeloyl-[acp] methyl ester + H2O (R10121, EC 4.2.1.59). Catalysed by 3-hydroxyacyl-[acyl-carrier-protein] dehydratase: fabZ.
(9) Enoylpimeloyl-[acp] methyl ester => Pimeloyl-[acyl-carrier protein] methyl ester. Reaction R10122.
(10) Pimeloyl-[acyl-carrier protein] methyl ester => Pimeloyl-[acyl-carrier protein]. Pimeloyl-[acyl-carrier protein] methyl ester + H2O <=> Pimeloyl-[acyl-carrier protein] + Methanol (R09725, EC 3.1.1.85). Catalysed by pimeloyl-[acyl-carrier protein] methyl ester esterase: bioH (AB3X08_02265).

Further reactions:
  8-Amino-7-(carboxyamino)nonanoate => Dethiobiotin. 8-Amino-7-(carboxyamino)nonanoate + ATP <=> Dethiobiotin + ADP + Orthophosphate (R12934, EC 6.3.3.3). Catalysed by dethiobiotin synthetase: bioD.
  Biotin => Biotinyl-5'-AMP. ATP + Biotin <=> Diphosphate + Biotinyl-5'-AMP (R01074, EC 6.3.4.15). Catalysed by BirA family transcriptional regulator, biotin operon repressor / biotin---[acetyl-CoA-carboxylase] ligase: birA (AB3X08_21075).
  Biotinyl-5'-AMP => Holo-[carboxylase]. Biotinyl-5'-AMP + Apo-[carboxylase] <=> AMP + Holo-[carboxylase] (R05145, EC 6.3.4.15). Catalysed by BirA family transcriptional regulator, biotin operon repressor / biotin---[acetyl-CoA-carboxylase] ligase: birA.

Name of this pathway: Biotin metabolism - Xanthomonas tesorieronis
KEGG pathway xts00780
Class: Metabolism > Metabolism of cofactors and vitamins

Modules complete in this genome:
  Biotin biosynthesis, pimeloyl-ACP/CoA => biotin (M00123)
